Archaella in Roseimicrobium ORNL1

Genome GCF_011044495.1 (Verrucomicrobiota); 1 of 14 orthologous groups present.

- AbfR1, Transcriptional regulator of archaellar biosynthesis/biofilm formation AfbR (COG3355): G5S37_RS12210 (WP_165204210.1, 158 aa)
Not found in this genome: ArlA (COG1681), ArlJ (COG1955), ArlH (COG2874), ArlD (COG3351), ArlC (COG3352), ArlF (COG3353), ArlG (COG3354), ArnR (COG4742), ArlK (COG6082), ArlX (COG6090), CheF (COG2469), EarA (COG3373), TbsP (COG6084)
